Purine nucleoside salvage in Listeria grandensis FSL F6-0971

Class: Purine metabolism. Proteins placed by automatic annotation (unreviewed entries).

Member: purine-nucleoside phosphorylase (EC 2.4.2.1). Genes: PGRAN_15457 (W7AXY6), PGRAN_01160 (W7BBH9)
  a purine 2'-deoxy-D-ribonucleoside + phosphate = a purine nucleobase + 2-deoxy-alpha-D-ribose 1-phosphate [RHEA:36431]
